Type III secretion system in Methylomusa anaerophila MMFC1

Genome GCF_003966895.1 (Negativicutes); 6 of 37 orthologous groups present.

- FlgN, Flagellar biosynthesis/type III secretory pathway chaperone FlgN (COG3418): MAMMFC1_RS11680 (WP_126308678.1, 162 aa)
- MltE, Lytic murein transglycosylase or regulatory protein (may contain LysM/invasin domain), includes type III secretion system proteins IagB/IpgF/YsaH (COG0741): MAMMFC1_RS09445 (WP_126308293.1, 243 aa), MAMMFC1_RS19195 (WP_232035554.1, 125 aa), MAMMFC1_RS20245 (WP_126310216.1, 189 aa)
- SctL, Flagellar biosynthesis/Type III secretion system stator protein FliH/YscL/OrgB/HrpE, SctL family (COG1317): MAMMFC1_RS19210 (WP_126310049.1, 258 aa)
- SctN, Flagellar biosynthesis/Type III secretion system ATPase FliI/YscN/InvC/EscN, SctN family (COG1157): MAMMFC1_RS19205 (WP_126310787.1, 440 aa)
- SctQ, Flagellar biosynthesis/Type III secretion system protein FliN/YscQ/SpaO/HrcQ, SctQ family (COG1886): MAMMFC1_RS19150 (WP_126310040.1, 378 aa)
- YlqH, Type III secretion system substrate exporter, FlhB-like (COG2257): MAMMFC1_RS19320 (WP_232035556.1, 106 aa)
Not found in this genome: LcrH (COG6021), LcrQ (COG6030), SctA (COG6009), SctB (COG6010), SctD (COG6011), SctE (COG5613), SctF (COG6012), SctG (COG3126), SctI (COG6013), SctJ (COG4669), SctK (COG6014), SctO (COG6015), SctP (COG6016), SctR (COG4790), SctS (COG4794), SctT (COG4791), SctU (COG4792), SctV (COG4789), SctW (COG6017), SycN (COG6023), TyeA (COG6024), YopE (COG6025), YopH (COG5599), YopM (COG4886), YopP (COG6026), YopR (COG6028), YopT (COG6029), YscB (COG6020), YscE (COG6019), YscG (COG6018), YscX (COG6022)
